CTP biosynthesis via salvage pathway in Lactobacillus selangorensis

Class: Pyrimidine metabolism. Proteins placed by automatic annotation (unreviewed entries).

Sub-pathway: CTP from cytidine
Step 1 of 3: uridine/cytidine kinase (EC 2.7.1.48). Genes: udk (IV40_GL000066, A0A0R2GAJ7)
  uridine + ATP = UMP + ADP + H(+) [RHEA:16825]
  cytidine + ATP = CMP + ADP + H(+) [RHEA:24674]
